Two-component system - Sphingomonas sp. KC8
KEGG pathway spkc02020
Organism: Sphingomonas sp. KC8 (Prokaryotes > Bacteria > Alphaproteobacteria > Sphingomonas)
Projected from a reference pathway through KEGG orthologs, so not all of it need apply to this organism.
Class: Environmental Information Processing > Signal transduction

Two-component signal transduction systems enable bacteria to sense, respond, and adapt to changes in their environment or in their intracellular state. Each two-component system consists of a sensor protein-histidine kinase (HK) and a response regulator (RR). In the prototypical two-component pathway, the sensor HK phosphorylates its own conserved His residue in response to a signal(s) in the environment. Subsequently, the phosphoryl group of HK is transferred onto a specific Asp residue on the RR. The activated RR can then effect changes in cellular physiology, often by regulating gene expression. Two-component pathways thus often enable cells to sense and respond to stimuli by inducing changes in transcription.

[Interactions and regulation (reference wiring, genes placed by orthology)]
* Orthophosphate is linked to KC8_03125 [phoR] (relation type not given).
* KC8_03125 [phoR] activates KC8_03155 [phoB] by phosphorylation.
* Potassium cation activates KC8_08735 [kdpD].
* KC8_08735 [kdpD] activates KC8_08710 [kdpE] by phosphorylation.
* KC8_08710 [kdpE] induces expression of KC8_08725 [kdpA], KC8_08720 [kdpB] and KC8_08715 [kdpC].
* KC8_04980 [chvG] activates KC8_04975 [chvI] by phosphorylation.

[Genes]
* KC8_03125: sensor histidine kinase [K07636; EC 2.7.13.3]
* KC8_03155: two component transcriptional regulator [K07657]
* KC8_00240: phosphate ABC transporter substrate-binding protein [K02040]
* KC8_03130: putative phosphate transport system substrate binding protein [K02040]
* KC8_12045: protease Do [K04771; EC 3.4.21.107]
* KC8_06605: transporter [K07796]
* KC8_06590: copper-binding protein [K07810]
* KC8_06600: RND transporter [K07798]
* KC8_06595: cation transporter [K07787]
* KC8_10535: flagellin [K02406]
* KC8_16870: flagellin [K02406]
* KC8_16875: flagellin [K02406]
* KC8_16880: flagellin [K02406]
* KC8_10545: RNA polymerase sigma 28 subunit FliA/WhiG [K02405]
* KC8_10575: flagellar motor protein [K02556]
* KC8_10635: flagellar motor protein MotA [K02556]
* KC8_17010: flagellar motor protein MotA [K02556]
* KC8_08735: histidine kinase [K07646; EC 2.7.13.3]
* KC8_08710: Fis family transcriptional regulator [K07667]
* KC8_08725: potassium-transporting ATPase subunit [K01546]
* KC8_08720: potassium-transporting ATPase subunit [K01547; EC 7.2.2.6]
* KC8_08715: ATPase [K01548]
* KC8_06905: Heme [K02259; EC 1.17.99.9]
* KC8_00005: chromosomal replication initiation protein [K02313]
* KC8_04980: signal transduction histidine kinase [K14980; EC 2.7.13.3]
* KC8_04975: two component transcriptional regulator [K14981]
* KC8_08515: citrate (pro-3S)-lyase [K01644; EC 4.1.3.34]
* KC8_16435: citrate lyase subunit beta [K01644; EC 4.1.3.34]
* KC8_14885: LytTR family two component transcriptional regulator [K08083]
* KC8_17180: LuxR family two component transcriptional regulator [K07684]
* KC8_18315: serine hydrolase [K01467; EC 3.5.2.6]

[Compounds on the reference map, across all species]
Oxygen; Orthophosphate; L-Glutamate; D-Glucose; Manganese; Oxaloacetate; Zinc cation; Succinate; L-Aspartate; L-Glutamine; Copper; Nitrite; D-Glucose 6-phosphate; Fumarate; (S)-Malate; Citrate; Acetoacetate; CO; Potassium cation; Nitrate; Hydrogen; Nickel; Magnesium cation; Ubiquinone; Nitric oxide; L-Noradrenaline; Nitrogen; L-Adrenaline; Menaquinone; L-Fucose; Trimethylamine N-oxide; Bacitracin; Tetrathionate; (3R)-3-Hydroxydodecanoyl-[acyl-carrier protein]; 2-Demethylmenaquinone; Fe-enterobactin; Vancomycin; Lead; Polymyxin B; N-(3-(S)-Hydroxybutyryl)homoserine lactone; 3-Hydroxy-palmitic acid methyl ester; Ramoplanin A2; Colistin sulfate; Fe3+; AI-2; 3',5'-Cyclic diGMP; CAI-1; 12-Methyltetradecanoic acid; cis-11-Methyl-2-dodecenoic acid; AIP-1; CSP; AIP-2; AIP-3; AIP-4; AgrD1 peptide

[Related pathways]
* Oxidative phosphorylation; Peptidoglycan biosynthesis; Nitrogen metabolism; Bacterial chemotaxis; Flagellar assembly; Bacterial secretion system
